Organism: Magnolia biondii
Source: MapMan bin assignment (PLAZA 5.0)

Genes assigned to this bin (3):
- MBI16_g28235_MAGBIO
- MBI02_g08734_MAGBIO
- MBI02_g08735_MAGBIO

MapMan bin: Solute transport > carrier-mediated transport > MFS superfamily > solute transporter (UNE2)
Identifier: 24.2.2.17
Parent bin: Solute transport > carrier-mediated transport > MFS superfamily
